MapMan bin: Photosynthesis > photophosphorylation > cytochrome b6/f complex > assembly > CCS cytochrome f/c6 maturation system (system II)
Species: Schrenkiella parvula
Database: MapMan bin assignment (PLAZA 5.0)
Identifier: 1.1.2.9.2
Parent bin: Photosynthesis > photophosphorylation > cytochrome b6/f complex > assembly
Child terms with annotated genes: Photosynthesis > photophosphorylation > cytochrome b6/f complex > assembly > CCS cytochrome f/c6 maturation system (system II) > assembly factor (Ccs1/CcsB) (1); Photosynthesis > photophosphorylation > cytochrome b6/f complex > assembly > CCS cytochrome f/c6 maturation system (system II) > assembly factor (Ccs5/CcdA) (1)

Photosynthesis > photophosphorylation > cytochrome b6/f complex > assembly > CCS cytochrome f/c6 maturation system (system II) > assembly factor (Ccs1/CcsB) (1):
- Sp1g36220

Photosynthesis > photophosphorylation > cytochrome b6/f complex > assembly > CCS cytochrome f/c6 maturation system (system II) > assembly factor (Ccs5/CcdA) (1):
Sp6g16330
